Pentose phosphate pathway in Weissella oryzae SG25
Subsystem of EMBL GEMs Weissella oryzae SG25, a genome-scale metabolic model of Weissella oryzae SG25. It holds 7 reactions and 7 genes.
The model file names no subsystems; reactions are grouped by the subsystem or pathway that their identifiers have in BiGG, VMH, KEGG or MetaCyc, so a group may be only a fragment of its pathway.

1. 2-dehydro-3-deoxy-phosphogluconate aldolase, EC 4.1.2.55
   2-Dehydro-3-deoxy-D-gluconate 6-phosphate => Glyceraldehyde 3-phosphate + Pyruvate  (cytosol)

2. Glucose 6-phosphate dehydrogenase, EC 1.1.1.49
   D-Glucose 6-phosphate + NADP+ <=> 6-phospho-D-glucono-1,5-lactone + H+ + NADPH  (cytosol)
   Genes: WP_027699590.1

3. 6-phosphogluconolactonase, EC 3.1.1.31
   6-phospho-D-glucono-1,5-lactone + H2O => 6-Phospho-D-gluconate + H+  (cytosol)
   Genes: WP_027698416.1

4. Phosphogluconate dehydrogenase, EC 1.1.1.44
   6-Phospho-D-gluconate + NADP+ => CO2 + NADPH + D-Ribulose 5-phosphate  (cytosol)
   Genes: WP_027699043.1 or WP_027699045.1

5. Ribulose 5-phosphate 3-epimerase, EC 5.1.3.1
   D-Ribulose 5-phosphate <=> D-Xylulose 5-phosphate  (cytosol)
   Genes: WP_027698756.1

6. Ribose-5-phosphate isomerase, EC 5.3.1.6
   Alpha-D-Ribose 5-phosphate <=> D-Ribulose 5-phosphate  (cytosol)
   Genes: WP_027699003.1

7. Glucose 6 phosphate isomerase, EC 5.3.1.9
   D-Glucose 6-phosphate <=> Beta D glucose 6 phosphate  (cytosol)
   Genes: WP_027699459.1

Genes: WP_027699590.1, WP_027699459.1, WP_027699043.1, WP_027699045.1, WP_027698416.1, WP_027698756.1, WP_027699003.1